Pathway: Terpenoid backbone biosynthesis - Brucella suis 1330
KEGG pathway bsi00900
Organism: Brucella suis 1330 (Prokaryotes > Bacteria > Alphaproteobacteria > Brucella)
The steps and any description are KEGG's general ones. This genome's genes are matched to them by orthology.
Class: Metabolism > Metabolism of terpenoids and polyketides

Terpenoids, also known as isoprenoids, are a large class of natural products consisting of isoprene (C5) units. There are two biosynthetic pathways, the mevalonate pathway and the non-mevalonate pathway or the MEP/DOXP pathway, for the terpenoid building blocks: isopentenyl diphosphate (IPP) and dimethylallyl diphosphate (DMAPP). The action of prenyltransferases then generates higher-order building blocks: geranyl diphosphate (GPP), farsenyl diphosphate (FPP), and geranylgeranyl diphosphate (GGPP), which are the precursors of monoterpenoids (C10), sesquiterpenoids (C15), and diterpenoids (C20), respectively. Condensation of these building blocks gives rise to the precursors of sterols (C30) and carotenoids (C40). The MEP/DOXP pathway is absent in higher animals and fungi, but in green plants the MEP/DOXP and mevalonate pathways co-exist in separate cellular compartments. The MEP/DOXP pathway, operating in the plastids, is responsible for the formation of essential oil monoterpenes and linalyl acetate, some sesquiterpenes, diterpenes, and carotenoids and phytol. The mevalonate pathway, operating in the cytosol, gives rise to triterpenes, sterols, and most sesquiterpenes.

[C5 isoprenoid biosynthesis, non-mevalonate pathway (module M00096, partly present)]
(1) D-Glyceraldehyde 3-phosphate + Pyruvate <=> 1-Deoxy-D-xylulose 5-phosphate. Pyruvate + D-Glyceraldehyde 3-phosphate <=> 1-Deoxy-D-xylulose 5-phosphate + CO2 (R05636, EC 2.2.1.7). Catalysed by 1-deoxy-D-xylulose-5-phosphate synthase: dxs (BS1330_I0437).
(2) 1-Deoxy-D-xylulose 5-phosphate => 2-C-Methyl-D-erythritol 4-phosphate. Reaction R05688. No gene is listed for this step.
(3) 2-C-Methyl-D-erythritol 4-phosphate => 4-(Cytidine 5'-diphospho)-2-C-methyl-D-erythritol. 2-C-Methyl-D-erythritol 4-phosphate + CTP <=> 4-(Cytidine 5'-diphospho)-2-C-methyl-D-erythritol + Diphosphate (R05633, EC 2.7.7.60). Catalysed by 2-C-methyl-D-erythritol 4-phosphate cytidylyltransferase / 2-C-methyl-D-erythritol 2,4-cyclodiphosphate synthase: ispDF (BS1330_I1116).
(4) 4-(Cytidine 5'-diphospho)-2-C-methyl-D-erythritol => 2-Phospho-4-(cytidine 5'-diphospho)-2-C-methyl-D-erythritol. 4-(Cytidine 5'-diphospho)-2-C-methyl-D-erythritol + ATP <=> 2-Phospho-4-(cytidine 5'-diphospho)-2-C-methyl-D-erythritol + ADP (R05634, EC 2.7.1.148). Catalysed by 4-diphosphocytidyl-2-C-methyl-D-erythritol kinase: ispE (BS1330_I0395).
(5) 2-Phospho-4-(cytidine 5'-diphospho)-2-C-methyl-D-erythritol => 2-C-Methyl-D-erythritol 2,4-cyclodiphosphate. 2-Phospho-4-(cytidine 5'-diphospho)-2-C-methyl-D-erythritol <=> 2-C-Methyl-D-erythritol 2,4-cyclodiphosphate + CMP (R05637, EC 4.6.1.12). Catalysed by 2-C-methyl-D-erythritol 4-phosphate cytidylyltransferase / 2-C-methyl-D-erythritol 2,4-cyclodiphosphate synthase: ispDF.
(6) 2-C-Methyl-D-erythritol 2,4-cyclodiphosphate => 1-Hydroxy-2-methyl-2-butenyl 4-diphosphate. 2-C-Methyl-D-erythritol 2,4-cyclodiphosphate + 2 Reduced ferredoxin <=> 1-Hydroxy-2-methyl-2-butenyl 4-diphosphate + H2O + 2 Oxidized ferredoxin (R08689, EC 1.17.7.1). Catalysed by (E)-4-hydroxy-3-methylbut-2-enyl-diphosphate synthase: ispG (BS1330_I1772). Alternatively: 1-Hydroxy-2-methyl-2-butenyl 4-diphosphate + H2O + Oxidized flavodoxin <=> 2-C-Methyl-D-erythritol 2,4-cyclodiphosphate + Reduced flavodoxin (R10859, EC 1.17.7.3). Catalysed by (E)-4-hydroxy-3-methylbut-2-enyl-diphosphate synthase: ispG.
(7) 1-Hydroxy-2-methyl-2-butenyl 4-diphosphate => Isopentenyl diphosphate. 1-Hydroxy-2-methyl-2-butenyl 4-diphosphate + 2 Reduced ferredoxin + 2 H+ <=> Isopentenyl diphosphate + 2 Oxidized ferredoxin + H2O (R05884, EC 1.17.7.4). Catalysed by 4-hydroxy-3-methylbut-2-en-1-yl diphosphate reductase: ispH (BS1330_I0476).
(8) Isopentenyl diphosphate <=> Dimethylallyl diphosphate. Reaction R01123. No gene is listed for this step.

[C10-C20 isoprenoid biosynthesis, bacteria (module M00364, partly present)]
(1) Dimethylallyl diphosphate + Isopentenyl diphosphate => Geranyl diphosphate. Dimethylallyl diphosphate + Isopentenyl diphosphate <=> Diphosphate + Geranyl diphosphate (R01658, EC 2.5.1.1). Catalysed by farnesyl diphosphate synthase: ispA (BS1330_I1771).
(2) Geranyl diphosphate + Isopentenyl diphosphate => trans,trans-Farnesyl diphosphate. Geranyl diphosphate + Isopentenyl diphosphate <=> Diphosphate + trans,trans-Farnesyl diphosphate (R02003, EC 2.5.1.10). Catalysed by farnesyl diphosphate synthase: ispA.
(3) trans,trans-Farnesyl diphosphate + Isopentenyl diphosphate => Geranylgeranyl diphosphate. Reaction R02061. No gene is listed for this step.

[Further reactions]
- Acetyl-CoA <=> Acetoacetyl-CoA. 2 Acetyl-CoA <=> CoA + Acetoacetyl-CoA (R00238, EC 2.3.1.9). Catalysed by acetyl-CoA C-acetyltransferase: phbA-1 (BS1330_I1766), phbA-2 (BS1330_II0445), BS1330_II0787.
- trans-Anhydromevalonate 5-phosphate => Isopentenyl phosphate. trans-Anhydromevalonate 5-phosphate <=> Isopentenyl phosphate + CO2 (R12895, EC 4.1.1.126). Catalysed by flavin prenyltransferase: BS1330_II0290.
- 1-Hydroxy-2-methyl-2-butenyl 4-diphosphate => Dimethylallyl diphosphate. Dimethylallyl diphosphate + 2 Oxidized ferredoxin + H2O <=> 1-Hydroxy-2-methyl-2-butenyl 4-diphosphate + 2 Reduced ferredoxin + 2 H+ (R08210, EC 1.17.7.4). Catalysed by 4-hydroxy-3-methylbut-2-en-1-yl diphosphate reductase: ispH.
- trans,trans-Farnesyl diphosphate => di-trans,poly-cis-Undecaprenyl diphosphate. trans,trans-Farnesyl diphosphate + 8 Isopentenyl diphosphate <=> di-trans,poly-cis-Undecaprenyl diphosphate + 8 Diphosphate (R06447, EC 2.5.1.31). Catalysed by undecaprenyl diphosphate synthase: uppS (BS1330_I1154).
- trans,trans-Farnesyl diphosphate => all-trans-Octaprenyl diphosphate. trans,trans-Farnesyl diphosphate + 5 Isopentenyl diphosphate <=> all-trans-Octaprenyl diphosphate + 5 Diphosphate (R09248, EC 2.5.1.90). Catalysed by octaprenyl-diphosphate synthase: BS1330_I0402.

[Compounds on the reference map, across all species]
Pyruvate; Acetyl-CoA; D-Glyceraldehyde 3-phosphate; Isopentenyl diphosphate; Dimethylallyl diphosphate; Acetoacetyl-CoA; Geranyl diphosphate; Geranylgeranyl diphosphate; (S)-3-Hydroxy-3-methylglutaryl-CoA; (R)-Mevalonate; trans,trans-Farnesyl diphosphate; (R)-5-Phosphomevalonate; (2E,6E)-Farnesol; (R)-5-Diphosphomevalonate; all-trans-Hexaprenyl diphosphate; cis-1,4-Polyisoprene; 2-trans,6-trans-Farnesal; all-trans-Nonaprenyl diphosphate; all-trans-Octaprenyl diphosphate; all-trans-Heptaprenyl diphosphate; all-trans-Pentaprenyl diphosphate; Protein C-terminal S-farnesyl-L-cysteine; di-trans,poly-cis-Undecaprenyl diphosphate; Protein C-terminal S-farnesyl-L-cysteine methyl ester; Phytyl diphosphate; ditrans,polycis-Polyprenyl diphosphate; Polyprenol; 2-C-Methyl-D-erythritol 4-phosphate; 4-(Cytidine 5'-diphospho)-2-C-methyl-D-erythritol; 2-Phospho-4-(cytidine 5'-diphospho)-2-C-methyl-D-erythritol; 1-Deoxy-D-xylulose 5-phosphate; 2-C-Methyl-D-erythritol 2,4-cyclodiphosphate; 1-Hydroxy-2-methyl-2-butenyl 4-diphosphate; Isoprene; 2-cis,6-trans-Farnesyl diphosphate; all-trans-Decaprenyl diphosphate; trans,octacis-Decaprenyl diphosphate; Farnesylcysteine; 2-cis,6-cis-Farnesyl diphosphate; tritrans,heptacis-Undecaprenyl diphosphate; trans,polycis-Polyprenyl diphosphate; S-Farnesyl protein; trans,trans-Farnesyl phosphate; Isopentenyl phosphate; (R)-Mevalonate 3-phosphate; (R)-Mevalonate 3,5-bisphosphate; trans-Anhydromevalonate 5-phosphate

[Related pathways]
- Glycolysis / Gluconeogenesis; Ubiquinone and other terpenoid-quinone biosynthesis; Cysteine and methionine metabolism; Carotenoid biosynthesis
